Type III secretion system in Aeromonas salmonicida sub salmonicida A449

Genome GCF_000196395.1 (Gammaproteobacteria); 33 of 37 orthologous groups present.

- FlgN, Flagellar biosynthesis/type III secretory pathway chaperone FlgN (COG3418): ASA_RS07475 (WP_011898547.1, 138 aa)
- MltE, Lytic murein transglycosylase or regulatory protein (may contain LysM/invasin domain), includes type III secretion system proteins IagB/IpgF/YsaH (COG0741): ASA_RS02055 (WP_227534386.1, 362 aa), ASA_RS02670 (WP_011898309.1, 366 aa), ASA_RS06520 (WP_005316779.1, 253 aa), ASA_RS13920 (WP_011898909.1, 515 aa), ASA_RS13945 (WP_034283268.1, 638 aa), ASA_RS23315 (WP_011899458.1, 146 aa)
- LcrH, Type III secretion system chaperone LcrH/SycD/CesD/SicA/SscA/SscB, contains TPR repeats (COG6021): ASA_RS22990 (WP_005320778.1, 167 aa)
- LcrQ, Type III secretion system effector LcrQ/YscM1/YscM2 (COG6030): ASA_RS22680 (WP_005321607.1, 463 aa)
- SctA, Type III secretion system needle tip protein LcrV/PcrV/SipD/EscA, SctA family (COG6009): ASA_RS22995 (WP_005320777.1, 361 aa)
- SctB, Type III secretion system  needle tip translocon YopD/SipC/EspA, SctB family (COG6010): ASA_RS22980 (WP_005320781.1, 298 aa)
- SctD, Type III secretion system inner ring protein YscD/PrgH/EscD/HrpQ, SctD family (COG6011): ASA_RS22940 (WP_005320795.1, 434 aa)
- SctE, Type III secretion system needle tip translocon YopB/SipB/EspD/SseC/AopB, SctE family (COG5613): ASA_RS22985 (WP_005320780.1, 397 aa)
- SctF, Type III secretion system needle protein YscF/PrgI/MxiH/EscF/SsaG, SctF family (COG6012): ASA_RS22930 (WP_005320800.1, 85 aa)
- SctI, Type III secretion system inner rod protein YscI/LcrO/PrgJ/MxiI/HrpB, SctI family (COG6013): ASA_RS22915 (WP_005320806.1, 112 aa)
- SctJ, Type III secretion system inner ring protein YscJ/PrgK/MxiJ/HrcJ, SctJ family (COG4669): ASA_RS22910 (WP_005320809.1, 242 aa)
- SctK, Type III secretion system protein YscK/OrgA/HrpD, SctK family (COG6014): ASA_RS22905 (WP_005320811.1, 208 aa)
- SctL, Flagellar biosynthesis/Type III secretion system stator protein FliH/YscL/OrgB/HrpE, SctL family (COG1317): ASA_RS01895 (WP_005314286.1, 230 aa), ASA_RS06805 (WP_005319330.1, 268 aa), ASA_RS22900 (WP_005320812.1, 221 aa)
- SctN, Flagellar biosynthesis/Type III secretion system ATPase FliI/YscN/InvC/EscN, SctN family (COG1157): ASA_RS01900 (WP_005314284.1, 446 aa), ASA_RS06810 (WP_005319328.1, 443 aa), ASA_RS23040 (WP_005320755.1, 440 aa)
- SctO, Type III secretion system central stalk protein YscO/InvI, SctO family (COG6015): ASA_RS23045 (WP_005320751.1, 153 aa)
- SctP, Type III secretion system needle length ruler YscP/SsaP/HrpP, SctP family (COG6016): ASA_RS23050 (WP_005320749.1, 435 aa)
- SctQ, Flagellar biosynthesis/Type III secretion system protein FliN/YscQ/SpaO/HrcQ, SctQ family (COG1886): ASA_RS01845 (WP_005314315.1, 125 aa), ASA_RS06835 (WP_005319317.1, 121 aa), ASA_RS23055 (WP_005320747.1, 308 aa)
- SctR, Type III secretion system protein YscR/SpaP/EscR/HrcR, SctR family (COG4790): ASA_RS23060 (WP_005320745.1, 217 aa)
- SctS, Type III secretion system protein YscS/SpaQ/EscS/HrcS, SctS family (COG4794): ASA_RS23065 (WP_005320743.1, 88 aa)
- SctT, Type III secretion system protein YscT/SpaR/EscT/HrcT, SctT family (COG4791): ASA_RS23070 (WP_005320741.1, 262 aa)
- SctU, Type III secretion system protein YscU/SpaS/EscU/HrcU, SctU family (COG4792): ASA_RS23075 (WP_005320739.1, 352 aa)
- SctV, Type III secretion system gate protein YscV/InvA/EscV/HrcV, SctV family (COG4789): ASA_RS23010 (WP_011899441.1, 721 aa)
- SctW, Type III secretion system gate keeper YopN/LcrE/InvE/HrpJ, SctW family (COG6017): ASA_RS23035 (WP_005320757.1, 292 aa)
- SycN, Type III secretion system chaperone SycN (COG6023): ASA_RS23025 (WP_005320764.1, 123 aa)
- TyeA, Type III secretion system gate regulator TyeA, interacts with or fused to YopN/HrpJ/SctW (COG6024): ASA_RS23030 (WP_005320760.1, 93 aa)
- YopE, Type III secretion system effector, GTPase-activating protein YopE/SptP (COG6025): ASA_RS21110 (WP_005320615.1, 475 aa)
- YopH, Type III secretion system effector, protein-tyrosine-phosphatase YopH (COG5599): ASA_RS22680 (WP_005321607.1, 463 aa)
- YopM, Type III secretion system effector YopM, contains leucine-rich repeats (COG4886): ASA_RS09395 (WP_005315340.1, 457 aa)
- YopR, Type III secretion system effector YscH/YopR, T3SS_needle_reg (COG6028): ASA_RS22920 (WP_005320804.1, 184 aa)
- YscB, Type III secretion system pore protein YscB, YscB/CesT family (COG6020): ASA_RS00190 (WP_005319511.1, 143 aa), ASA_RS21115 (WP_005320617.1, 118 aa), ASA_RS22675 (WP_005321603.1, 141 aa), ASA_RS22950 (WP_011899439.1, 141 aa), ASA_RS22975 (WP_005320783.1, 147 aa), ASA_RS23145 (WP_005321180.1, 146 aa)
- YscE, Type III secretion system needle pore protein YscE/SsaE/EscE (COG6019): ASA_RS22935 (WP_005320797.1, 70 aa)
- YscG, Type III secretion system needle cochaperone protein YscG (COG6018): ASA_RS22925 (WP_005320802.1, 117 aa)
- YscX, Type III secretion system regulator YscX (COG6022): ASA_RS23020 (WP_005320766.1, 121 aa)
Not found in this genome: SctG (COG3126), YlqH (COG2257), YopP (COG6026), YopT (COG6029)
